Vesicle trafficking > post-Golgi trafficking > clathrin coated vesicle (CCV) machinery > AP-5 cargo adaptor complex > medium subunit mu (AP5M)
Aquilegia oxysepala, MapMan bin assignment (PLAZA 5.0)

Identifier: 22.3.1.6.3
Parent bin: Vesicle trafficking > post-Golgi trafficking > clathrin coated vesicle (CCV) machinery > AP-5 cargo adaptor complex

Genes assigned to this bin (1):
- Aqoxy5G00558
